SLC22A17
Organism: Bos taurus
Protein name: Solute carrier family 22 member 17

Ligands in cell-cell communication lists:
- LCN2: listed by ConnectomeDB2025; inferred from the human pair; PMID 26635366